Organism: Macrococcus epidermidis. Proteins placed by automatic annotation (unreviewed entries).

Member: acyl phosphate:glycerol-3-phosphate acyltransferase (EC 2.3.1.275). Genes: plsY (BHU61_04025, A0A327ZWP8)
  an acyl phosphate + sn-glycerol 3-phosphate = a 1-acyl-sn-glycero-3-phosphate + phosphate [RHEA:34075]
Member: phosphate acyltransferase (EC 2.3.1.274). Genes: plsX (BHU61_03280, A0A327ZVQ3)
  a fatty acyl-[ACP] + phosphate = an acyl phosphate + holo-[ACP] [RHEA:42292]

Pathway: phospholipid metabolism (lipid metabolism) in Macrococcus epidermidis.
